oleate beta-oxidation (reductase-dependent, yeast) in Penicillium solitum
Subsystem of Psolitum (Penicillium-GEMs), a genome-scale metabolic model of Penicillium solitum. It holds 3 reactions and 2 genes.
The model file names no subsystems; reactions are grouped by the subsystem or pathway that their identifiers have in BiGG, VMH, KEGG or MetaCyc, so a group may be only a fragment of its pathway.

1. 3,5-tetradecadienoyl-CoA isomerase (RXN-14714)
   3-trans,5-cis-tetradecadienoyl-CoA -> 2-trans,4-trans-tetradecadienoyl-CoA  (CCO-CYTOSOL)
   Genes: PENSP10T00000006045

2. 2-trans,4-trans-tetradecadienoyl-CoA reductase (RXN-14715)
   2-trans,4-trans-tetradecadienoyl-CoA + H+ + NADPH -> 3-trans-tetradecenoyl-CoA + NADP+  (CCO-CYTOSOL)
   Genes: PENSP10T00000006861

3. 3-trans-tetradecenoyl-CoA isomerase (RXN-14716)
   3-trans-tetradecenoyl-CoA -> 2-trans-tetradecenoyl-CoA  (CCO-CYTOSOL)
   Genes: PENSP10T00000006045

Genes: PENSP10T00000006861, PENSP10T00000006045